A KEGG organism pathway
Organism: Streptococcus equi subsp. zooepidemicus H70 (Prokaryotes > Bacteria > Bacilli > Streptococcus)
Genes are placed on KEGG's reference pathway by orthology. The organism may not use every step.

## Reaction sequence 1
Step 1: Pyruvate + Thiamin diphosphate => 2-(alpha-Hydroxyethyl)thiamine diphosphate. Pyruvate + Thiamin diphosphate <=> 2-(alpha-Hydroxyethyl)thiamine diphosphate + CO2 (R00014, EC 1.2.4.1). Catalysed by pyruvate dehydrogenase E1 component subunit alpha: SZO_07390; pyruvate dehydrogenase E1 component subunit beta: SZO_07400.
Step 2: 2-(alpha-Hydroxyethyl)thiamine diphosphate + Enzyme N6-(lipoyl)lysine <=> [Dihydrolipoyllysine-residue acetyltransferase] S-acetyldihydrolipoyllysine + Thiamin diphosphate (R03270, EC 1.2.4.1). Catalysed by pyruvate dehydrogenase E1 component subunit alpha: SZO_07390; pyruvate dehydrogenase E1 component subunit beta: SZO_07400.
Step 3: [Dihydrolipoyllysine-residue acetyltransferase] S-acetyldihydrolipoyllysine <=> Acetyl-CoA + Enzyme N6-(dihydrolipoyl)lysine. Acetyl-CoA + Enzyme N6-(dihydrolipoyl)lysine <=> CoA + [Dihydrolipoyllysine-residue acetyltransferase] S-acetyldihydrolipoyllysine (R02569, EC 2.3.1.12). Catalysed by pyruvate dehydrogenase E2 component (dihydrolipoyllysine-residue acetyltransferase): SZO_07410.
- Alternative to steps 1-3: Pyruvate => Acetyl-CoA. Pyruvate + CoA + NAD+ <=> Acetyl-CoA + CO2 + NADH + H+ (R00209, EC 1.2.1.104). Catalysed by pyruvate dehydrogenase E1 component subunit alpha: SZO_07390; pyruvate dehydrogenase E1 component subunit beta: SZO_07400; dihydrolipoyl dehydrogenase: SZO_07420; pyruvate dehydrogenase E2 component (dihydrolipoyllysine-residue acetyltransferase): SZO_07410.
Step 4: Enzyme N6-(dihydrolipoyl)lysine <=> Enzyme N6-(lipoyl)lysine. Enzyme N6-(dihydrolipoyl)lysine + NAD+ <=> Enzyme N6-(lipoyl)lysine + NADH + H+ (R07618, EC 1.8.1.4). Catalysed by dihydrolipoyl dehydrogenase: SZO_07420.

## Compounds on the reference map, across all species
Pyruvate; Acetyl-CoA; 2-Oxoglutarate; Oxaloacetate; Succinate; Thiamin diphosphate; Phosphoenolpyruvate; Succinyl-CoA; Fumarate; (S)-Malate; Citrate; Isocitrate; cis-Aconitate; 2-(alpha-Hydroxyethyl)thiamine diphosphate; Oxalosuccinate; 3-Carboxy-1-hydroxypropyl-ThPP; Enzyme N6-(lipoyl)lysine; Enzyme N6-(dihydrolipoyl)lysine; [Dihydrolipoyllysine-residue succinyltransferase] S-succinyldihydrolipoyllysine; [Dihydrolipoyllysine-residue acetyltransferase] S-acetyldihydrolipoyllysine

The pathway described above: Citrate cycle (TCA cycle) - Streptococcus equi subsp. zooepidemicus H70
KEGG pathway seq00020
Class: Metabolism > Carbohydrate metabolism

The citrate cycle (TCA cycle, Krebs cycle) is an important aerobic pathway for the final steps of the oxidation of carbohydrates and fatty acids. The cycle starts with acetyl-CoA, the activated form of acetate, derived from glycolysis and pyruvate oxidation for carbohydrates and from beta oxidation of fatty acids. The two-carbon acetyl group in acetyl-CoA is transferred to the four-carbon compound of oxaloacetate to form the six-carbon compound of citrate. In a series of reactions two carbons in citrate are oxidized to CO2 and the reaction pathway supplies NADH for use in the oxidative phosphorylation and other metabolic processes. The pathway also supplies important precursor metabolites including 2-oxoglutarate. At the end of the cycle the remaining four-carbon part is transformed back to oxaloacetate. According to the genome sequence data, many organisms seem to lack genes for the full cycle, but contain genes for specific segments.

## Modules complete in this genome
- Pyruvate oxidation, pyruvate => acetyl-CoA (M00307)

## Related pathways
- Glycolysis / Gluconeogenesis; Ascorbate and aldarate metabolism; Fatty acid biosynthesis; Fatty acid degradation; Oxidative phosphorylation; Arginine biosynthesis; Alanine, aspartate and glutamate metabolism; Valine, leucine and isoleucine degradation; D-Amino acid metabolism; Glyoxylate and dicarboxylate metabolism
